Alpha-ribazole biosynthesis in Streptomyces pluripotens

Class: Nucleoside biosynthesis. Proteins placed by automatic annotation (unreviewed entries).

Sub-pathway: alpha-ribazole from 5,6-dimethylbenzimidazole
Step 1 of 2: nicotinate-nucleotide--dimethylbenzimidazole phosphoribosyltransferase (EC 2.4.2.21). Genes: cobT (LK07_05660, A0A221NVM8), cobT (LK07_08840, A0A221NX65)
  5,6-dimethylbenzimidazole + nicotinate beta-D-ribonucleotide = alpha-ribazole 5'-phosphate + nicotinate + H(+) [RHEA:11196]
